A KEGG organism pathway
Organism: Thermococcus peptonophilus (Prokaryotes > Archaea > Methanobacteriota > Thermococcus)
Projected from a reference pathway through KEGG orthologs, so not all of it need apply to this organism.
Only part of this genome's gene assignments is listed here.

Reaction sequence 1:
1. GTP => (8S)-3',8-Cyclo-7,8-dihydroguanosine 5'-triphosphate. GTP + S-Adenosyl-L-methionine + Reduced acceptor <=> (8S)-3',8-Cyclo-7,8-dihydroguanosine 5'-triphosphate + 5'-Deoxyadenosine + L-Methionine + Acceptor (R09394, EC 4.1.99.22). Catalysed by GTP 3',8-cyclase: A0127_04245.
2. (8S)-3',8-Cyclo-7,8-dihydroguanosine 5'-triphosphate => Precursor Z. (8S)-3',8-Cyclo-7,8-dihydroguanosine 5'-triphosphate + H2O <=> Precursor Z + Diphosphate (R11372, EC 4.6.1.17). Catalysed by cyclic pyranopterin monophosphate synthase: A0127_02540.
3. Precursor Z => Molybdopterin. Precursor Z + 2 Thiocarboxy-[sulfur-carrier protein] <=> Molybdopterin + 2 Sulfur-carrier protein (R09395, EC 2.8.1.12). Catalysed by molybdopterin synthase catalytic subunit: A0127_05470.
4. Molybdopterin => Adenylated molybdopterin. ATP + Molybdopterin <=> Diphosphate + Adenylated molybdopterin (R09726, EC 2.7.7.75). Catalysed by molybdopterin adenylyltransferase: A0127_02015.
5. Adenylated molybdopterin => Molybdoenzyme molybdenum cofactor. Adenylated molybdopterin + Molybdate <=> Molybdoenzyme molybdenum cofactor + AMP + H2O (R09735, EC 2.10.1.1). Catalysed by molybdopterin molybdotransferase: A0127_02020, A0127_08490.

Further reactions:
  6-(Hydroxymethyl)-7,8-dihydropterin => 6-Hydroxymethyl-7,8-dihydropterin diphosphate. ATP + 6-(Hydroxymethyl)-7,8-dihydropterin <=> AMP + 6-Hydroxymethyl-7,8-dihydropterin diphosphate (R03503, EC 2.7.6.3). Catalysed by 2-amino-4-hydroxy-6-hydroxymethyldihydropteridine diphosphokinase: A0127_02815.
  6-(Hydroxymethyl)-7,8-dihydropterin => Dihydropteroate. 6-(Hydroxymethyl)-7,8-dihydropterin + 4-Aminobenzoate <=> Dihydropteroate + H2O (R03066, EC 2.5.1.15). Catalysed by dihydropteroate synthase: A0127_09130.
  6-Hydroxymethyl-7,8-dihydropterin diphosphate => Dihydropteroate. 6-Hydroxymethyl-7,8-dihydropterin diphosphate + 4-Aminobenzoate <=> Diphosphate + Dihydropteroate (R03067, EC 2.5.1.15). Catalysed by dihydropteroate synthase: A0127_09130.
  GTP => 2,5-Diamino-6-(5-phospho-D-ribosylamino)pyrimidin-4(3H)-one. GTP + 4 H2O <=> Formate + 2,5-Diamino-6-(5-phospho-D-ribosylamino)pyrimidin-4(3H)-one + 2 Orthophosphate (R00425, EC 3.5.4.25). Catalysed by 3,4-dihydroxy 2-butanone 4-phosphate synthase / GTP cyclohydrolase II: A0127_02220.
  7,8-Dihydroneopterin 3'-triphosphate => 6-Carboxy-5,6,7,8-tetrahydropterin. 7,8-Dihydroneopterin 3'-triphosphate + H2O <=> 6-Carboxy-5,6,7,8-tetrahydropterin + Acetaldehyde + Triphosphate (R09959, EC 4.1.2.50). Catalysed by 6-pyruvoyltetrahydropterin/6-carboxytetrahydropterin synthase: A0127_01895.
  6-Carboxy-5,6,7,8-tetrahydropterin => 7-Carboxy-7-carbaguanine. 6-Carboxy-5,6,7,8-tetrahydropterin <=> 7-Carboxy-7-carbaguanine + Ammonia (R10002, EC 4.3.99.3). Catalysed by 7-carboxy-7-deazaguanine synthase: A0127_08945.
  7-Carboxy-7-carbaguanine => 7-Cyano-7-carbaguanine. 2 ATP + Ammonia + 7-Carboxy-7-carbaguanine <=> 2 AMP + 2 Diphosphate + 7-Cyano-7-carbaguanine (R09978, EC 6.3.4.20). Catalysed by 7-cyano-7-deazaguanine synthase: A0127_04060.
  7,8-Dihydroneopterin 3'-triphosphate => 6-Pyruvoyltetrahydropterin. 7,8-Dihydroneopterin 3'-triphosphate <=> 6-Pyruvoyltetrahydropterin + Triphosphate (R04286, EC 4.2.3.12). Catalysed by 6-pyruvoyltetrahydropterin/6-carboxytetrahydropterin synthase: A0127_01895.
  GTP => 7,8-Dihydroneopterin 2',3'-cyclic phosphate. GTP + H2O <=> 7,8-Dihydroneopterin 2',3'-cyclic phosphate + Formate + Diphosphate (R10348, EC 3.5.4.39). Catalysed by GTP cyclohydrolase IV: A0127_01125.
  Dihydroneopterin phosphate => 6-(Hydroxymethyl)-7,8-dihydropterin. Dihydroneopterin phosphate <=> 6-(Hydroxymethyl)-7,8-dihydropterin + Glycolaldehyde phosphate (R11718, EC 4.1.2.59). Catalysed by dihydroneopterin phosphate aldolase: A0127_09300.
  4-(beta-D-Ribofuranosyl)aniline 5'-phosphate + 6-Hydroxymethyl-7,8-dihydropterin diphosphate => N-[(7,8-Dihydropterin-6-yl)methyl]-4-(beta-D-ribofuranosyl)aniline 5'-phosphate. 6-Hydroxymethyl-7,8-dihydropterin diphosphate + 4-(beta-D-Ribofuranosyl)aniline 5'-phosphate <=> N-[(7,8-Dihydropterin-6-yl)methyl]-4-(beta-D-ribofuranosyl)aniline 5'-phosphate + Diphosphate (R10339, EC 2.5.1.105). Catalysed by 7,8-dihydropterin-6-yl-methyl-4-(beta-D-ribofuranosyl)aminobenzene 5'-phosphate synthase: A0127_01385.
  Molybdoenzyme molybdenum cofactor => Guanylyl molybdenum cofactor. Molybdoenzyme molybdenum cofactor + GTP <=> Guanylyl molybdenum cofactor + Diphosphate (R11581, EC 2.7.7.77). Catalysed by molybdenum cofactor guanylyltransferase: A0127_09505.
  5-Phospho-alpha-D-ribose 1-diphosphate + 4-Hydroxybenzoate => 4-(beta-D-Ribofuranosyl)phenol 5'-phosphate. 5-Phospho-alpha-D-ribose 1-diphosphate + 4-Hydroxybenzoate <=> 4-(beta-D-Ribofuranosyl)phenol 5'-phosphate + CO2 + Diphosphate (R11102, EC 2.4.2.54). Catalysed by beta-ribofuranosylaminobenzene 5'-phosphate synthase: A0127_00455, A0127_04160.

The pathway described above: Folate biosynthesis - Thermococcus peptonophilus
KEGG pathway tpep00790
Class: Metabolism > Metabolism of cofactors and vitamins

Modules complete in this genome:
  Molybdenum cofactor biosynthesis, GTP => molybdenum cofactor (M00880)
